One subsystem of AGORA2 Alistipes shahii ERR2221103, a genome-scale metabolic model of Alistipes shahii ERR2221103, version 2.01: 5 reactions and 8 genes.

1. Acetoacetyl Coenzyme A:Acetate Coa-Transferase, EC 6.2.1.16
   Acetoacetate + ATP + CoA → Acetoacetyl-CoA + AMP + Diphosphate  (cytosol)
   Genes: unknown gene and (ERR2221103.contigs.RAST.CDS.1660 or ERR2221103.contigs.RAST.CDS.1255 or ERR2221103.contigs.RAST.CDS.2889)

2. Methylmalonyl-CoA mutase, EC 5.4.99.2
   Succinyl-CoA ⇌ (R)-methylmalonyl-CoA(5-)  (cytosol)
   Genes: ERR2221103.contigs.RAST.CDS.1860 or ERR2221103.contigs.RAST.CDS.1861

3. methylmalonyl-CoA epimerase, EC 5.1.99.1
   (R)-methylmalonyl-CoA(5-) ⇌ (S)-methylmalonyl-CoA(5-)  (cytosol)
   Genes: ERR2221103.contigs.RAST.CDS.2548

4. 2-Oxobutanoate formate lyase, EC 2.3.1.54
   2-Oxobutanoate + CoA → Formate + Propanoyl-CoA  (cytosol)
   Genes: ERR2221103.contigs.RAST.CDS.1379

5. Propionate kinase, EC 2.7.2.1
   ADP + Propanoyl phosphate ⇌ ATP + Propionate  (cytosol)
   Genes: ERR2221103.contigs.RAST.CDS.886

Genes: ERR2221103.contigs.RAST.CDS.1660, ERR2221103.contigs.RAST.CDS.1255, ERR2221103.contigs.RAST.CDS.2889, ERR2221103.contigs.RAST.CDS.2548, ERR2221103.contigs.RAST.CDS.1860, ERR2221103.contigs.RAST.CDS.1861, ERR2221103.contigs.RAST.CDS.1379, ERR2221103.contigs.RAST.CDS.886

Subsystem: Propanoate metabolism